One subsystem of 2763655.3 (emmamglass/ProbioticsAndWomensHealth), a genome-scale metabolic model of Gehongia tenuis: 6 reactions and 8 genes.
The model file names no subsystems; reactions are grouped by the subsystem or pathway that their identifiers have in BiGG, VMH, KEGG or MetaCyc, so a group may be only a fragment of its pathway.
The model names genes by KEGG entries, such as slac:SKTS_14590. These are probably homologs, not this organism's own genes.

reaction | equation | compartment | EC | gene rule | PMID
Udp-N-Acetylmuramoyl-L-Alanyl-D-Glutamyl-L-Lysine:Alanyl-D-Alanine Ligase (Adp-Forming) | UDP-N-acetylmuramoyl-L-alanyl-D-glutamyl-L-lysine + ATP + Ala-Ala <-> UDP-N-acetylmuramoyl-L-alanyl-D-glutamyl-L-lysyl-D-alanyl-D-alanine + ADP + Phosphate + H+ | cytosol | 6.3.2.10 | slac:SKTS_14590 or cazo:G3A45_03215 or hmo:HM1_1592 or halk:CUU95_12670 | -
Undecaprenyl-diphosphate phosphohydrolase | Bactoprenyl diphosphate + H2O -> Phosphate + 2 H+ + Undecaprenylphosphate | cytosol | 3.6.1.27 | tpi:TREPR_0314 | -
Udpmurac(Oyl-L-Ala-D-Gamma-Glu-L-Lys-D-Ala-D-Ala):Undecaprenyl-Phosphate Phospho-N-Acetylmuramoyl-Pentapeptide-Transferase | Undecaprenylphosphate + UDPMurAc(oyl-L-Ala-D-gamma-Glu-L-Lys-D-Ala-D-Ala) <-> MurAc(oyl-L-Ala-D-gamma-Glu-L-Lys-D-Ala-D-Ala)-diphospho- undecaprenol + UMP | cytosol | 2.7.8.13 | mas:Mahau_1593 | -
Udp-N-Acetylmuramoyl-L-Alanyl-Gamma-D-Glutamyl-Meso-2,6-Diaminopimeloyl-D-Alanyl-D-Alanine:Undecaprenyl-Phosphate Phospho-N-Acetylmuramoyl-Pentapeptide-Transferase | UDP-N-acetylmuramoyl-L-alanyl-D-glutamyl-6-carboxy-L-lysyl-D-alanyl- D-alanine + Undecaprenylphosphate <-> UMP + Undecaprenyl-diphospho-N-acetylmuramoyl-L-alanyl-D-glutamyl-meso-2-6-diaminopimeloyl-D-alanyl-D-alanine | cytosol | 2.7.8.13 | mas:Mahau_1593 | -
Udp-N-Acetyl-D-Glucosamine:Undecaprenyl-Diphospho-N-Acetylmuramoyl-L-Alanyl-Gamma-D-Glutamyl-Meso-2,6-Diaminopimeloyl-D-Alanyl-D-Alanine 4-Beta-N-Acetylglucosaminlytransferase | Undecaprenyl-diphospho-N-acetylmuramoyl-L-alanyl-D-glutamyl-meso-2-6-diaminopimeloyl-D-alanyl-D-alanine + UDP-N-acetylglucosamine <-> Undecaprenyl-diphospho-N-acetylmuramoyl--N-acetylglucosamine-L-ala-D-glu-meso-2-6-diaminopimeloyl-D-ala-D-ala + UDP | cytosol | 2.4.1.227 | lxy:O159_16300 or cpro:CPRO_27150 | -
Udp-N-Acetyl-D-Glucosamine:N-Acetyl-Alpha-D-Muramyl(Oyl-L-Ala-Gamma-D-Glu-L-Lys-D-Ala-D-Ala)-Diphosphoundecaprenol 4-Beta-N-Acetylglucosaminlytransferase | MurAc(oyl-L-Ala-D-gamma-Glu-L-Lys-D-Ala-D-Ala)-diphospho- undecaprenol + UDP-N-acetylglucosamine <-> Undecaprenyl-diphospho-N-acetylmuramoyl-(N-acetylglucosamine)-L-alanyl-gamma-D-glutamyl-L-lysyl-D-alanyl-D-alanine + UDP | cytosol | 2.4.1.227 | lxy:O159_16300 or cpro:CPRO_27150 | -

Subsystem: Peptidoglycan biosynthesis